A KEGG organism pathway
Organism: Coxiella burnetii RSA 331 (Prokaryotes > Bacteria > other Gammaproteobacteria > Coxiella)
Projected from a reference pathway through KEGG orthologs, so not all of it need apply to this organism.

Reaction sequence 1 (genes listed for only part of it)
(1) Tetrahydrofolate <=> 5,10-Methylenetetrahydrofolate. 5,10-Methylenetetrahydrofolate + Glycine + H2O <=> Tetrahydrofolate + L-Serine (R00945, EC 2.1.2.1). Catalysed by glycine hydroxymethyltransferase: glyA (COXBURSA331_A1580).
(2) 5,10-Methylenetetrahydrofolate <=> 5,10-Methenyltetrahydrofolate. 5,10-Methylenetetrahydrofolate + NADP+ <=> 5,10-Methenyltetrahydrofolate + NADPH (R01220, EC 1.5.1.5). Catalysed by methylenetetrahydrofolate dehydrogenase (NADP+) / methenyltetrahydrofolate cyclohydrolase: folD (COXBURSA331_A0419).
(3) 5,10-Methenyltetrahydrofolate <=> 10-Formyltetrahydrofolate. 5,10-Methenyltetrahydrofolate + H2O <=> 10-Formyltetrahydrofolate + H+ (R01655, EC 3.5.4.9). Catalysed by methylenetetrahydrofolate dehydrogenase (NADP+) / methenyltetrahydrofolate cyclohydrolase: folD.
(4) 10-Formyltetrahydrofolate <=> Tetrahydrofolate. Reaction R00943. No gene is listed for this step.

Further reactions
- Tetrahydrofolate <=> 5,10-Methylenetetrahydrofolate. [Protein]-S8-aminomethyldihydrolipoyllysine + Tetrahydrofolate <=> Dihydrolipoylprotein + 5,10-Methylenetetrahydrofolate + Ammonia (R04125, EC 2.1.2.10). Catalysed by glycine cleavage system T protein (aminomethyltransferase): gcvT (COXBURSA331_A1904).
- 5,10-Methylenetetrahydrofolate <=> Dihydrofolate. dUMP + 5,10-Methylenetetrahydrofolate <=> Dihydrofolate + dTMP (R02101, EC 2.1.1.45). Catalysed by thymidylate synthase: thyA (COXBURSA331_A1731).
- Dihydrofolate <=> Tetrahydrofolate. Tetrahydrofolate + NAD+ <=> Dihydrofolate + NADH + H+ (R00936, EC 1.5.1.3). Catalysed by dihydrofolate reductase: folA (COXBURSA331_A0096).
- Dihydrofolate <=> Tetrahydrofolate. Tetrahydrofolate + NADP+ <=> Dihydrofolate + NADPH + H+ (R00939, EC 1.5.1.3). Catalysed by dihydrofolate reductase: folA.
- 5,10-Methylenetetrahydrofolate => 5-Methyltetrahydrofolate. 5-Methyltetrahydrofolate + NAD+ <=> 5,10-Methylenetetrahydrofolate + NADH + H+ (R07168, EC 1.5.1.54). Catalysed by methylenetetrahydrofolate reductase (NADH): metF (COXBURSA331_A0036).
- 5,10-Methenyltetrahydrofolate => Folinic acid. Folinic acid <=> 5,10-Methenyltetrahydrofolate + H2O (R02300, EC 2.1.2.10). Catalysed by glycine cleavage system T protein (aminomethyltransferase): gcvT.
- Folinic acid => 5,10-Methenyltetrahydrofolate. ATP + Folinic acid + H+ <=> ADP + Orthophosphate + 5,10-Methenyltetrahydrofolate (R02301, EC 6.3.3.2). Catalysed by 5-formyltetrahydrofolate cyclo-ligase: COXBURSA331_A0129.
- 5,10-Methenyltetrahydrofolate => Tetrahydrofolate. 5'-Phosphoribosylglycinamide + 5,10-Methenyltetrahydrofolate + H2O <=> 5'-Phosphoribosyl-N-formylglycinamide + Tetrahydrofolate (R04326, EC 2.1.2.2). Catalysed by phosphoribosylglycinamide formyltransferase 1: purN (COXBURSA331_A1929).
- 10-Formyltetrahydrofolate => Tetrahydrofolate. L-Methionyl-tRNA + 10-Formyltetrahydrofolate <=> Tetrahydrofolate + N-Formylmethionyl-tRNA (R03940, EC 2.1.2.9). Catalysed by methionyl-tRNA formyltransferase: fmt (COXBURSA331_A0090).
- 10-Formyltetrahydrofolate <=> Tetrahydrofolate. 10-Formyltetrahydrofolate + 5'-Phosphoribosylglycinamide <=> Tetrahydrofolate + 5'-Phosphoribosyl-N-formylglycinamide (R04325, EC 2.1.2.2). Catalysed by phosphoribosylglycinamide formyltransferase 1: purN.
- 10-Formyltetrahydrofolate <=> Tetrahydrofolate. 10-Formyltetrahydrofolate + 1-(5'-Phosphoribosyl)-5-amino-4-imidazolecarboxamide <=> Tetrahydrofolate + 1-(5'-Phosphoribosyl)-5-formamido-4-imidazolecarboxamide (R04560, EC 2.1.2.3). Catalysed by phosphoribosylaminoimidazolecarboxamide formyltransferase / IMP cyclohydrolase: purH (COXBURSA331_A0443).
- Folate => Tetrahydrofolate. Tetrahydrofolate + 2 NAD+ <=> Folate + 2 NADH + 2 H+ (R00937, EC 1.5.1.3). Catalysed by dihydrofolate reductase: folA.
- Folate => Tetrahydrofolate. Tetrahydrofolate + 2 NADP+ <=> Folate + 2 NADPH + 2 H+ (R00940, EC 1.5.1.3). Catalysed by dihydrofolate reductase: folA.
- Folate <=> Dihydrofolate. Dihydrofolate + NAD+ <=> Folate + NADH + H+ (R02235, EC 1.5.1.3). Catalysed by dihydrofolate reductase: folA.
- Folate <=> Dihydrofolate. Dihydrofolate + NADP+ <=> Folate + NADPH + H+ (R02236, EC 1.5.1.3). Catalysed by dihydrofolate reductase: folA.

Name of this pathway: One carbon pool by folate - Coxiella burnetii RSA 331
KEGG pathway cbs00670
Class: Metabolism > Metabolism of cofactors and vitamins

Modules complete in this genome
- Glycine cleavage system (M00621)
